# beta-Lactam resistance - Burkholderia arboris
KEGG pathway bari01501
Organism: Burkholderia arboris (Prokaryotes > Bacteria > Betaproteobacteria > Burkholderia)
Genes are placed on KEGG's reference pathway by orthology. The organism may not use every step.
Class: Human Diseases > Drug resistance: antimicrobial

The beta-lactam antibiotics are the most widely used group of antibiotics, which exert their effect by interfering with the structural crosslinking of peptidoglycans in bacterial cell walls. Over the past decades, a rapid increase in the number of beta-lactam-resistant clinical isolates is observed. Bacterial resistance to beta-lactam antibiotics can be achieved by any of the following strategies: producing inactivating enzymes called beta-lactamases, altering the beta-lactam targets of penicillin-binding proteins (PBPs), reducing transport of beta-lactams into the periplasmic space via changes in porins, and using the mechanisms for exclusion of beta-lactams by way of efflux pumps. Resistance may result from intrinsic properties of organisms, through gene mutations, and through plasmid- and transposon-specified genes.

Interactions and regulation (reference wiring, genes placed by orthology):
UDPMurNAc(oyl-L-Ala-D-gamma-Glu-L-Lys-D-Ala-D-Ala) inhibits penR.
penR represses expression of NLX30_35495 [ampC].
NLX30_25685 [ompU] activates beta-Lactam antibiotics.
beta-Lactam antibiotics inhibits NLX30_01775 [mrcA] group (NLX30_01775 [mrcA], NLX30_11405 [mrcA], NLX30_24020 [mrcA], NLX30_24840 [mrcA], NLX30_31110 [mrcA]), mrdA, NLX30_02625 [ftsI]/NLX30_31790 [ftsI] and the complex of NLX30_12025 [acrB] group (NLX30_12025 [acrB], NLX30_15230 [acrB], NLX30_31500 [acrB], NLX30_34535 [acrB], NLX30_09415 [mexY], NLX30_33825 [adeB]) + NLX30_12030 [acrA] group (NLX30_12030 [acrA], NLX30_15235 [acrA], NLX30_31505 [acrA], NLX30_34540 [acrA], NLX30_09410 [mexX], NLX30_33820 [adeA]) + NLX30_27885 [tolC] group (NLX30_27885 [tolC], NLX30_32045 [tolC], NLX30_00265 [oprM], NLX30_07800 [oprM], NLX30_08070 [oprM], NLX30_09420 [oprM], NLX30_12035 [oprM], NLX30_15225 [oprM], NLX30_26385 [oprM], NLX30_33830 [oprM], NLX30_34530 [oprM]).
beta-Lactam antibiotics indirectly activates NLX30_17745 [ampG] and NLX30_23510 [oppA] group (NLX30_23510 [oppA], NLX30_23515 [oppB], NLX30_23520 [oppC], NLX30_23525 [oppD], NLX30_23530 [oppF]).
NLX30_23510 [oppA] group indirectly activates nagZ.
NLX30_17745 [ampG] indirectly activates nagZ.
nagZ indirectly inhibits penR.
NLX30_09855 [rtcB] indirectly inhibits NLX30_09405 [mexZ].
NLX30_09405 [mexZ] represses expression of NLX30_09410 [mexX] and NLX30_09415 [mexY].
NLX30_22185 [adeS] indirectly activates NLX30_33820 [adeA] and NLX30_33825 [adeB].
NLX30_35495 [ampC] inhibits beta-Lactam antibiotics.
blaOXA inhibits beta-Lactam antibiotics.
bla/blaPEN-bcc inhibits beta-Lactam antibiotics.
NLX30_22180 [adeR]/NLX30_33835 [adeR] indirectly activates NLX30_33820 [adeA] and NLX30_33825 [adeB].

Genes:
NLX30_25685: porin [K08720]
NLX30_17745: AmpG family muropeptide MFS transporter [K08218]
nagZ (NLX30_05800): beta-N-acetylhexosaminidase [K01207; EC 3.2.1.52]
penR (NLX30_26570): beta-lactamase transcriptional regulator PenR [K17850]
NLX30_35495: beta-lactamase [K01467; EC 3.5.2.6]
NLX30_23510: peptide ABC transporter substrate-binding protein [K15580]
NLX30_23515: ABC transporter permease subunit [K15581]
NLX30_23520: ABC transporter permease subunit [K15582]
NLX30_23525: ABC transporter ATP-binding protein [K15583]
NLX30_23530: ATP-binding cassette domain-containing protein [K10823]
blaPEN-bcc (NLX30_26575): PEN family class A beta-lactamase, Bcc-type [K17836; EC 3.5.2.6]
bla (NLX30_29230): class A beta-lactamase [K17836; EC 3.5.2.6]
NLX30_09855: RNA ligase RtcB family protein [K18148]
NLX30_09405: TetR family transcriptional regulator [K18129]
NLX30_09410: MexX/AxyX family multidrug efflux RND transporter periplasmic adaptor subunit [K18094]
NLX30_09415: multidrug efflux RND transporter permease subunit [K18095]
NLX30_12030: efflux RND transporter periplasmic adaptor subunit [K03585]
NLX30_15235: efflux RND transporter periplasmic adaptor subunit [K03585]
NLX30_31505: efflux RND transporter periplasmic adaptor subunit [K03585]
NLX30_34540: efflux RND transporter periplasmic adaptor subunit [K03585]
NLX30_12025: efflux RND transporter permease subunit [K18138]
NLX30_15230: efflux RND transporter permease subunit [K18138]
NLX30_31500: efflux RND transporter permease subunit [K18138]
NLX30_34535: efflux RND transporter permease subunit [K18138]
NLX30_00265: efflux transporter outer membrane subunit [K18139]
NLX30_07800: efflux transporter outer membrane subunit [K18139]
NLX30_08070: efflux transporter outer membrane subunit [K18139]
NLX30_09420: efflux transporter outer membrane subunit [K18139]
NLX30_12035: efflux transporter outer membrane subunit [K18139]
NLX30_15225: efflux transporter outer membrane subunit [K18139]
NLX30_26385: efflux transporter outer membrane subunit [K18139]
NLX30_33830: efflux transporter outer membrane subunit [K18139]
NLX30_34530: efflux transporter outer membrane subunit [K18139]
NLX30_22185: ATP-binding protein [K18143; EC 2.7.13.3]
NLX30_22180: response regulator [K18144]
NLX30_33835: response regulator [K18144]
NLX30_33820: efflux RND transporter periplasmic adaptor subunit [K18145]
NLX30_33825: multidrug efflux RND transporter permease subunit [K18146]
NLX30_27885: TolC family protein [K12340]
NLX30_32045: TolC family protein [K12340]
NLX30_01775: penicillin-binding protein 1A [K05366; EC 2.4.99.28, 3.4.16.4]
NLX30_11405: penicillin-binding protein 1A [K05366; EC 2.4.99.28, 3.4.16.4]
NLX30_24020: PBP1A family penicillin-binding protein [K05366; EC 2.4.99.28, 3.4.16.4]
NLX30_24840: transglycosylase domain-containing protein [K05366; EC 2.4.99.28, 3.4.16.4]
NLX30_31110: transglycosylase domain-containing protein [K05366; EC 2.4.99.28, 3.4.16.4]
mrdA (NLX30_17805): penicillin-binding protein 2 [K05515; EC 3.4.16.4]
NLX30_02625: penicillin-binding protein 2 [K03587; EC 3.4.16.4]
NLX30_31790: penicillin-binding protein 2 [K03587; EC 3.4.16.4]
blaOXA (NLX30_21175): OXA-1043 family class D beta-lactamase [K17838; EC 3.5.2.6]

Modules complete in this genome:
Multidrug resistance, efflux pump AdeABC (M00649)
